L-alanine degradation via transaminase pathway in Euroglyphus maynei

Class: Amino-acid degradation. Proteins placed by automatic annotation (unreviewed entries).

Sub-pathway: pyruvate from L-alanine
Step 1 of 1: alanine transaminase (EC 2.6.1.2). Genes: BLA29_005800 (A0A1Y3APV0), BLA29_012758 (A0A1Y3B1E6)
  L-alanine + 2-oxoglutarate = pyruvate + L-glutamate [RHEA:19453]
